A KEGG organism pathway
Organism: Dermochelys coriacea (leatherback sea turtle) (Eukaryotes > Animals > Reptiles > Testudines)
The steps and any description are KEGG's general ones. This genome's genes are matched to them by orthology.

Reaction sequence 1:
(1) UDP-glucose <=> UDP-glucuronate. UDP-glucose + H2O + 2 NAD+ <=> UDP-glucuronate + 2 NADH + 2 H+ (R00286, EC 1.1.1.22). Catalysed by UDPglucose 6-dehydrogenase: UGDH (119855003).
(2) UDP-glucuronate <=> beta-D-Glucuronoside. UDP-glucuronate + ROH <=> UDP + beta-D-Glucuronoside (R01383, EC 2.4.1.17). Catalysed by glucuronosyltransferase: 119855035, 119863748, 122460110.
(3) beta-D-Glucuronoside => D-Glucuronate. H2O + beta-D-Glucuronoside <=> D-Glucuronate + Alcohol (R01478, EC 3.2.1.31). Catalysed by beta-glucuronidase: GUSB (119844449); klotho: KL (119850097).
(4) D-Glucuronate <=> L-Gulonate. L-Gulonate + NADP+ <=> D-Glucuronate + NADPH + H+ (R01481, EC 1.1.1.2). Catalysed by alcohol dehydrogenase (NADP+): AKR1A1 (119859971).
(5) L-Gulonate <=> 3-Dehydro-L-gulonate. L-Gulonate + NAD+ <=> 3-Dehydro-L-gulonate + NADH + H+ (R02640, EC 1.1.1.45). Catalysed by L-gulonate 3-dehydrogenase: CRYL1 (119849943).
(6) 3-Dehydro-L-gulonate <=> L-Xylulose. 3-Dehydro-L-gulonate <=> L-Xylulose + CO2 (R01905, EC 4.1.1.34). Catalysed by dehydro-L-gulonate decarboxylase: BKGD (119845032).
(7) L-Xylulose <=> Xylitol. Xylitol + NADP+ <=> L-Xylulose + NADPH + H+ (R01904, EC 1.1.1.10). Catalysed by L-xylulose reductase: DCXR (119843106).
(8) Xylitol <=> D-Xylulose. Xylitol + NAD+ <=> D-Xylulose + NADH + H+ (R01896, EC 1.1.1.14). Catalysed by L-iditol 2-dehydrogenase: SORD (119863033).
(9) D-Xylulose <=> D-Xylulose 5-phosphate. ATP + D-Xylulose <=> ADP + D-Xylulose 5-phosphate (R01639, EC 2.7.1.17). Catalysed by xylulokinase: XYLB (119851896).

Further reactions:
D-Glucose 1-phosphate => UDP-glucose. UTP + D-Glucose 1-phosphate <=> Diphosphate + UDP-glucose (R00289, EC 2.7.7.9). Catalysed by UTP--glucose-1-phosphate uridylyltransferase: UGP2 (119852700).
Xylitol <=> D-Xylose. Xylitol + NADP+ <=> D-Xylose + NADPH + H+ (R01431, EC 1.1.1.21). Catalysed by aldehyde reductase: 119843797, 119847937, 119855187.
D-Xylose => D-Xylonolactone. D-Xylose + NADP+ <=> D-Xylonolactone + NADPH + H+ (R01430, EC 1.1.1.179). Catalysed by dihydrodiol dehydrogenase / D-xylose 1-dehydrogenase (NADP): 119847461, 119847492.
D-Ribulose 5-phosphate <=> D-Xylulose 5-phosphate (R01529, EC 5.1.3.1). Catalysed by ribulose-phosphate 3-epimerase: RPE (119863783).
D-Ribulose <=> D-Ribulose 5-phosphate. ATP + D-Ribulose <=> ADP + D-Ribulose 5-phosphate (R01526, EC 2.7.1.47). Catalysed by D-ribulokinase: FGGY (119860808).
L-Arabitol <=> L-Arabinose. L-Arabitol + NAD+ <=> L-Arabinose + NADH + H+ (R01758, EC 1.1.1.21). Catalysed by aldehyde reductase: 119843797, 119847937, 119855187.
L-Arabitol <=> L-Arabinose. L-Arabitol + NADP+ <=> L-Arabinose + NADPH + H+ (R01759, EC 1.1.1.21). Catalysed by aldehyde reductase: 119843797, 119847937, 119855187.
D-Ribitol 5-phosphate <=> CDP-ribitol. CTP + D-Ribitol 5-phosphate <=> Diphosphate + CDP-ribitol (R02921, EC 2.7.7.40). Catalysed by D-ribitol-5-phosphate cytidylyltransferase: CRPPA (119852079).

This pathway is Pentose and glucuronate interconversions - Dermochelys coriacea (leatherback sea turtle).
KEGG pathway dcc00040
Class: Metabolism > Carbohydrate metabolism

Modules complete in this genome:
Ascorbate biosynthesis, animals, glucose-1P => ascorbate (M00129)
Glucuronate pathway (uronate pathway) (M00014)
